Entner-Doudoroff pathway in Granulosicoccus antarcticus IMCC3135

Class: Carbohydrate metabolism. Proteins placed by automatic annotation (unreviewed entries).

Member: phosphogluconate dehydratase (EC 4.2.1.12). Genes: edd (IMCC3135_14350, A0A2Z2NR32)
  6-phospho-D-gluconate = 2-dehydro-3-deoxy-6-phospho-D-gluconate + H2O [RHEA:17277]
